A KEGG organism pathway
Organism: Asterias amurensis (Northern Pacific seastar) (Eukaryotes > Animals > other Deuterostomes > Echinoderms)
The steps and any description are KEGG's general ones. This genome's genes are matched to them by orthology.
Only part of this genome's gene assignments is listed here.

Genes
* 139940027: gastric triacylglycerol lipase-like [K01052; EC 3.1.1.13]
* 139935269: N-acetylglucosamine-1-phosphodiester alpha-N-acetylglucosaminidase [K01125; EC 3.1.4.45]
* 139934567: N-acetylgalactosamine-6-sulfatase [K01132; EC 3.1.6.4]
* 139944798: arylsulfatase A [K01134; EC 3.1.6.8]
* 139934110: arylsulfatase B-like [K01135; EC 3.1.6.12]
* 139934111: arylsulfatase B-like [K01135; EC 3.1.6.12]
* 139951020: arylsulfatase B-like [K01135; EC 3.1.6.12]
* 139954518: N-acetylglucosamine-6-sulfatase [K01137; EC 3.1.6.14]
* 139951002: beta-mannosidase [K01192; EC 3.2.1.25]
* 139938343: beta-glucuronidase [K01195; EC 3.2.1.31]
* 139954176: hyaluronoglucosaminidase [K01197; EC 3.2.1.35]
* 139940624: galactosylceramidase [K01202; EC 3.2.1.46]
* 139946310: alpha-N-acetylglucosaminidase [K01205; EC 3.2.1.50]
* 139940383: alpha-L-fucosidase-like [K01206; EC 3.2.1.51]
* 139940362: L-iduronidase [K01217; EC 3.2.1.76]
* 139949484: cathepsin B-like [K01363; EC 3.4.22.1]
* 139949766: cathepsin B-like [K01363; EC 3.4.22.1]
* 139954364: cathepsin F [K01373; EC 3.4.22.41]
* 139953684: cathepsin D-like [K01379; EC 3.4.23.5]
* 139949669: V-type H+-transporting ATPase subunit H [K02144]
* 139951865: V-type H+-transporting ATPase subunit A [K02145; EC 7.1.2.2]
* 139935133: V-type H+-transporting ATPase subunit d [K02146]
* 139940951: V-type H+-transporting ATPase subunit B [K02147]
* 139943138: V-type H+-transporting ATPase subunit C [K02148]
* 139938963: V-type H+-transporting ATPase subunit D [K02149]
* 139939940: V-type H+-transporting ATPase subunit E [K02150]
* 139937278: V-type H+-transporting ATPase subunit F [K02151]
* 139948245: V-type H+-transporting ATPase subunit G [K02152]
* 139940564: V-type H+-transporting ATPase subunit e [K02153]
* 139936109: V-type H+-transporting ATPase 16kDa proteolipid subunit [K02155]
* 139946179: V-type H+-transporting ATPase 21kDa proteolipid subunit [K03661]
* 139952196: V-type H+-transporting ATPase S1 subunit [K03662]
* 139935234: ragulator complex protein LAMTOR3 [K04370]
* 139949724: clathrin light chain A [K04644]
* 139938795: clathrin heavy chain [K04646]
* 139944044: chloride channel 7 [K05016]
* 139943786: toll-like receptor 3 [K05401]
* 139948215: ATP-binding cassette, subfamily A (ABC1), member 2 [K05642]
* 139943646: ATP-binding cassette, subfamily A (ABC1), member 5 [K05648]
* 139934603: lysophospholipase III [K06129; EC 3.1.1.5]
* 139945594: lysosomal-associated membrane protein 1/2 [K06528]
* 139946948: insulin-like growth factor 2 receptor [K06564]
* 139950614: serine/threonine-protein kinase mTOR [K07203; EC 2.7.11.1]
* 139943736: regulatory associated protein of mTOR [K07204]
* 139954513: Ras-related protein Rab-7A [K07897; EC 3.6.5.2]
* 139933752: ADP-ribosylation factor-like protein 8 [K07955]
* 139953566: UDP-N-acetylglucosamine-lysosomal-enzyme [K08239; EC 2.7.8.17]
* 139943878: target of rapamycin complex subunit LST8 [K08266]
* 139934940: biogenesis of lysosome-related organelles complex 1 subunit 4 [K08366]
* 139939726: syntaxin 17 [K08491]
* 139939166: synaptosomal-associated protein 29 [K08509]
* 139954239: microphthalmia-associated transcription factor [K09455]
* 139944247: N-acetylglucosamine-1-phosphate transferase, gamma subunit [K10087]
* 139953167: heparan-alpha-glucosaminide N-acetyltransferase [K10532; EC 2.3.1.78]
* 139943694: telomere length regulation protein [K11137]
* 139953601: AP-2 complex subunit alpha [K11824]
* 139938418: AP-2 complex subunit beta-1 [K11825]
* 139950841: AP-2 complex subunit mu-1 [K11826]
* 139954270: AP-2 complex subunit sigma-1 [K11827]
* 139941248: ectonucleoside triphosphate diphosphohydrolase 4 [K12305; EC 3.6.1.6]
* 139948691: beta-galactosidase [K12309; EC 3.2.1.23]
* 139953096: lysosomal alpha-mannosidase [K12311; EC 3.2.1.24]
* 139944823: sucrase-isomaltase, intestinal-like isoform X1 [K12316; EC 3.2.1.20]
* 139936547: acid ceramidase [K12348; EC 3.5.1.23]
* 139949621: sphingomyelin phosphodiesterase [K12350; EC 3.1.4.12]
* 139942037: hexosaminidase [K12373; EC 3.2.1.52]
* 139946103: cystinosin [K12386]
* 139952342: lysosomal-associated transmembrane protein [K12387]
* 139953648: sortilin [K12388]
* 139945242: battenin-like isoform X1 [K12389]
* 139934348: AP-1 complex subunit gamma-1 [K12391]
* 139946595: AP-1 complex subunit mu [K12393]
* 139944909: AP-1 complex subunit sigma 1/2 [K12394]
* 139946249: AP-3 complex subunit delta [K12396]
* 139941389: AP-3 complex subunit beta [K12397]
* 139936965: AP-3 complex subunit sigma [K12399]
* 139937337: AP-4 complex subunit epsilon-1 [K12400]
* 139939577: AP-4 complex subunit beta-1 [K12401]
* 139946128: AP-4 complex subunit mu-1 [K12402]
* 139943104: AP-4 complex subunit sigma-1 [K12403]
* 139944442: ADP-ribosylation factor-binding protein GGA [K12404]
* 139943093: NPC intracellular cholesterol transporter 2-like [K13443]
* 139939338: two pore calcium channel protein 2 [K14077]
* 139945992: tartrate-resistant acid phosphatase type 5 [K14379; EC 3.1.3.2]
* 139939893: prostatic acid phosphatase-like isoform X1 [K14410; EC 3.1.3.2]
* 139938317: solute carrier family 15 member 4-like [K14638]
* 139946124: solute carrier family 38 (sodium-coupled neutral amino acid transporter), member 9 [K14995]
* 139945275: Ras-related GTP-binding protein A/B [K16185]
* 139949473: Ras-related GTP-binding protein C/D [K16186]
* 139953033: biogenesis of lysosome-related organelles complex 1 subunit 2 [K16750]
* 139938839: two pore calcium channel protein 1 [K16896]
* 139943041: vacuolar protein sorting-associated protein 26A/B [K18466]
* 139938241: vacuolar protein sorting-associated protein 29 [K18467]
* 139934596: vacuolar protein sorting-associated protein 35 [K18468]
* 139951793: AP-5 complex subunit beta-1 [K19022]
* 139944572: AP-5 complex subunit zeta-1 [K19025]
* 139941847: spatacsin [K19026]
* 139948317: SNARE-associated protein Snapin [K20002]
* 139949457: oxysterol-binding protein-related protein 1/2 [K20174]
* 139949758: vacuolar protein sorting-associated protein 11 [K20179]
* 139937470: vacuolar protein sorting-associated protein 16 [K20180]
* 139939178: vacuolar protein sorting-associated protein 18 [K20181]
* 139938286: vacuolar protein sorting-associated protein 33A [K20182]
* 139943970: Vam6/Vps39-like protein vacuolar protein sorting-associated protein 39 [K20183]
* 139948945: vacuolar protein sorting-associated protein 41 [K20184]
* 139949244: biogenesis of lysosome-related organelles complex 1 subunit 1 [K20185]
* 139937692: biogenesis of lysosome-related organelles complex 1 subunit 6 [K20188]
* 139934912: dysbindin [K20189]
* 139936162: ragulator complex protein LAMTOR1 [K20397]
* 139944555: ragulator complex protein LAMTOR2 [K20398]
* 139945204: ragulator complex protein LAMTOR4 [K20399]
* 139952402: DEP domain-containing mTOR-interacting protein [K20402]
* 139950508: TELO2-interacting protein 1 [K20403]
* 139937962: oxysterol-binding protein 1 [K20456]
* 139939828: oxysterol-binding protein-related protein 3/6/7 [K20463]
* 139942278: KxDL motif-containing protein 1 [K20818]
* 139939186: BLOC-1 related complex subunit 5 [K20819]
* 139954321: BLOC-1 related complex subunit 6 [K20820]
* 139940370: BLOC-1 related complex subunit 7 [K20821]
* 139941009: BLOC-1 related complex subunit 8 [K20822]
* 139948781: natural resistance-associated macrophage protein 2-like [K21398]
* 139947110: phosphatidylinositol 3,5-bisphosphate 5-phosphatase [K22913; EC 3.1.3.-]
* 139946908: osteopetrosis-associated transmembrane protein 1 (chloride channel 7 beta subunit) [K23863]
* 139941841: rabconnectin-3a [K24155]
* 139938314: protein rogdi [K24628]
* 139937063: rabconnectin-3b [K24738]
* 139953283: TMEM175 potassium channel family protein [K24915]
* 139949588: nuclear receptor coactivator 7 [K25442]
* 139940683: lysosomal enzyme trafficking factor-like [K26747]
* 139948977: lysosomal cholesterol signaling protein [K28455]

This pathway is Lysosome - Asterias amurensis (Northern Pacific seastar).
KEGG pathway aamu04142
Class: Cellular Processes > Transport and catabolism

Lysosomes are membrane-delimited organelles in animal cells serving as the cell's main digestive compartment to which all sorts of macromolecules are delivered for degradation. They contain more than 40 hydrolases in an acidic environment (pH of about 5). After synthesis in the ER, lysosomal enzymes are decorated with mannose-6-phosphate residues, which are recognized by mannose-6-phosphate receptors in the trans-Golgi network. They are packaged into clathrin-coated vesicles and are transported to late endosomes. Substances for digestion are acquired by the lysosomes via a series of processes including endocytosis, phagocytosis, and autophagy.
